AMP biosynthesis via de novo pathway in Pectobacterium carotovorum subsp. carotovorum PC1

Class: Purine metabolism. Proteins placed by automatic annotation (unreviewed entries).

Sub-pathway: AMP from IMP
Step 2 of 2: adenylosuccinate lyase (EC 4.3.2.2). Genes: PC1_1867 (C6DFW5)
  (2S)-2-[5-amino-1-(5-phospho-beta-D-ribosyl)imidazole-4-carboxamido]succinate = 5-amino-1-(5-phospho-beta-D-ribosyl)imidazole-4-carboxamide + fumarate [RHEA:23920]
  N(6)-(1,2-dicarboxyethyl)-AMP = fumarate + AMP [RHEA:16853]

Not placed at a step:
Other members. Genes: PC1_3997 (C6DHD9)
